7,8-dihydroneopterin triphosphate biosynthesis in Citrobacter arsenatis

Class: Cofactor biosynthesis. Proteins placed by automatic annotation (unreviewed entries).

Sub-pathway: 7,8-dihydroneopterin triphosphate from GTP
Step 1 of 1: GTP cyclohydrolase I (EC 3.5.4.16). Genes: folE (E1B03_17715, A0A4P6WT57)
  GTP + H2O = 7,8-dihydroneopterin 3'-triphosphate + formate + H(+) [RHEA:17473]
